Organism: Dokdonella koreensis DS-123. Proteins placed by automatic annotation (unreviewed entries).

Member: 3-hydroxyisobutyrate dehydrogenase (EC 1.1.1.31). Genes: I596_1022 (A0A167GQ35)
  3-hydroxy-2-methylpropanoate + NAD(+) = 2-methyl-3-oxopropanoate + NADH + H(+) [RHEA:17681]

Pathway: L-valine degradation (amino-acid degradation) in Dokdonella koreensis DS-123.
